Organism: Homo sapiens
Evidence: text mining, prediction, high-throughput screens or automatic expansion of pathway diagrams; not curated as such by hand

Text-mined or predicted regulation:
1. Transcription factors without a cited paper, each regulates transcription of [this gene product]: CEBPA, CTCF, E2F1, ESR1, FOS, HNF4A, STAT1, TFAP2C [PAZAR, DoRothEA confidence D]

Target: RASL12
Identifier: Q9NYN1
Protein name: Ras-like protein family member 12